L-nicotianamine biosynthesis

Organism: Phaseolus vulgaris
Source: CommonbeanCyc enzyme list, placed on PMN pathways by enzyme name (computationally predicted pathway/genome database)

Identifier: PWY-5957
Synonyms: NA biosynthesis
Pathway class: Secondary Metabolite Biosynthesis
Evidence in the reference record: experimental
References: PMID 14690510

Summary (from the reference record of this pathway):
L-nicotianamine (NA) is ubiquitous throughout the plant kingdom acting as general chelator and is implicated in the maintenance of Fe homeostasis. Several studies have shown that L-nicotianamine is involved in long distance transport of metal ions and is directly associated with the regulation of metal transfer within cells [PMID 12782722]. L-nicotianamine is present in all plant organs but is never secreted out. Thus, NA has a physiological role in iron-trafficking internally [PMID 10069850]. Studies with transgenic Nicotiana tabacum plants have shown that L-nicotianamine affects flower morphogenesis at very low concentrations, normal flower development requires higher NA concentrations. L-nicotianamine and iron are required for normal flower development [PMID 12782722].

Reactions in order:
1. S-adenosyl-L-methionine => 3 H+ + L-nicotianamine + 3 S-methyl-5'-thioadenosine (EC 2.5.1.43; 2.5.1.43-RXN)
   enzyme: nicotianamine synthase, encoded by Phvul.005G052500, Phvul.001G225000, Phvul.006G117300

Genes (3): Phvul.005G052500, Phvul.001G225000, Phvul.006G117300
